Pathway: Arginine biosynthesis - Haliotis asinina (tropical abalone)
KEGG pathway hasi00220
Organism: Haliotis asinina (tropical abalone) (Eukaryotes > Animals > other Protostomes > Mollusks)
The steps and any description are KEGG's general ones. This genome's genes are matched to them by orthology.
Only part of this genome's gene assignments is listed here.
Class: Metabolism > Amino acid metabolism

Urea cycle (module M00029, complete in this genome):
1) Ammonia => Carbamoyl phosphate. 2 ATP + Ammonia + CO2 + H2O <=> 2 ADP + Orthophosphate + Carbamoyl phosphate (R00149, EC 6.3.4.16). Catalysed by carbamoyl-phosphate synthase (ammonia): 137298909.
2) Carbamoyl phosphate + L-Ornithine => L-Citrulline. Carbamoyl phosphate + L-Ornithine <=> Orthophosphate + L-Citrulline (R01398, EC 2.1.3.3). Catalysed by ornithine carbamoyltransferase: 137286462.
3) L-Citrulline + L-Aspartate => N-(L-Arginino)succinate. ATP + L-Citrulline + L-Aspartate <=> AMP + Diphosphate + N-(L-Arginino)succinate (R01954, EC 6.3.4.5). Catalysed by argininosuccinate synthase: 137273719.
4) N-(L-Arginino)succinate => L-Arginine + Fumarate. N-(L-Arginino)succinate <=> Fumarate + L-Arginine (R01086, EC 4.3.2.1). Catalysed by argininosuccinate lyase: 137294144.
5) L-Arginine => L-Ornithine + Urea. L-Arginine + H2O <=> L-Ornithine + Urea (R00551, EC 3.5.3.1). Catalysed by arginase: 137293430.

Further reactions:
  L-Glutamate => N-Acetyl-L-glutamate. Acetyl-CoA + L-Glutamate <=> CoA + N-Acetyl-L-glutamate (R00259, EC 2.3.1.1). Catalysed by N-acetylglutamate synthase: 137298818.
  L-Glutamine => Carbamoyl phosphate. 2 ATP + L-Glutamine + HCO3- + H2O <=> 2 ADP + Orthophosphate + L-Glutamate + Carbamoyl phosphate (R00575, EC 6.3.5.5). Catalysed by carbamoyl-phosphate synthase / aspartate carbamoyltransferase / dihydroorotase: 137290463.
  L-Glutamate <=> Ammonia. L-Glutamate + NAD+ + H2O <=> 2-Oxoglutarate + Ammonia + NADH + H+ (R00243, EC 1.4.1.3). Catalysed by glutamate dehydrogenase (NAD(P)+): 137283689.
  L-Glutamate <=> Ammonia. L-Glutamate + NADP+ + H2O <=> 2-Oxoglutarate + Ammonia + NADPH + H+ (R00248, EC 1.4.1.3). Catalysed by glutamate dehydrogenase (NAD(P)+): 137283689.
  L-Glutamine => Ammonia. L-Glutamine + H2O <=> L-Glutamate + Ammonia (R00256, EC 3.5.1.2, 6.3.5.5). Catalysed by glutaminase: 137278061; carbamoyl-phosphate synthase / aspartate carbamoyltransferase / dihydroorotase: 137290463.
  2-Oxoglutarate => L-Glutamate. L-Aspartate + 2-Oxoglutarate <=> Oxaloacetate + L-Glutamate (R00355, EC 2.6.1.1). Catalysed by aspartate aminotransferase, cytoplasmic: 137266318; aspartate aminotransferase, mitochondrial: 137257830.

Modules complete in this genome:
  Urea cycle (M00029)
  Arginine biosynthesis, ornithine => arginine (M00844)
